AGORA2 Enterococcus caccae ATCC BAA 1240: Transport, extracellular (part 2 of 2)
Organism: Enterococcus caccae ATCC BAA 1240
162 reactions and 189 genes.

74. Glycyl-L-proline transport via ABC system
   ATP [cytosol] + Glycylproline [extracellular space] + H2O [cytosol] -> ADP [cytosol] + Glycylproline [cytosol] + H+ [cytosol] + phosphate [cytosol]
   Genes: (g.30368.CDS.1132 or g.30368.CDS.2249) or (g.30368.CDS.2129 or g.30368.CDS.1788) or (g.30368.CDS.1393 or g.30368.CDS.2490) or (g.30368.CDS.1733 or g.30368.CDS.1854 or g.30368.CDS.2322 or g.30368.CDS.2134 or g.30368.CDS.1954 or g.30368.CDS.1632 or g.30368.CDS.2210 or g.30368.CDS.2124 or g.30368.CDS.2168 or g.30368.CDS.2131)

75. Glycyl-L-tyrosine transport via ABC system
   ATP [cytosol] + Glycyl-L-tyrosine [extracellular space] + H2O [cytosol] -> ADP [cytosol] + Glycyl-L-tyrosine [cytosol] + H+ [cytosol] + phosphate [cytosol]
   Genes: (g.30368.CDS.1132 or g.30368.CDS.2249) or (g.30368.CDS.1788 or g.30368.CDS.2129) or (g.30368.CDS.2490 or g.30368.CDS.1393) or (g.30368.CDS.2124 or g.30368.CDS.2168 or g.30368.CDS.2131 or g.30368.CDS.1733 or g.30368.CDS.2134 or g.30368.CDS.2322 or g.30368.CDS.1854 or g.30368.CDS.1954 or g.30368.CDS.1632 or g.30368.CDS.2210)

76. guanine transport in via proton symport
   Guanine [extracellular space] + H+ [extracellular space] -> Guanine [cytosol] + H+ [cytosol]

77. H2O Transport via Diffusion
   H2O [extracellular space] <-> H2O [cytosol]

78. Heme transport via ABC system, EC 3.6.3.41
   ATP [cytosol] + H2O [cytosol] + Protoheme [extracellular space] -> ADP [cytosol] + H+ [cytosol] + Protoheme [cytosol] + phosphate [cytosol]

79. Mercury (Hg+2) ABC transporter
   ATP [cytosol] + H2O [cytosol] + Hg2+ [cytosol] -> ADP [cytosol] + H+ [cytosol] + Hg2+ [extracellular space] + phosphate [cytosol]
   Genes: g.30368.CDS.571 or g.30368.CDS.2965 or g.30368.CDS.343 or g.30368.CDS.564 or g.30368.CDS.2775

80. L-histidine reversible transport via proton symport
   H+ [extracellular space] + L-histidine [extracellular space] <-> H+ [cytosol] + L-histidine [cytosol]

81. Hypoxanthine transport irreversible
   Hypoxanthine [extracellular space] -> Hypoxanthine [cytosol]
   Genes: g.30368.CDS.713 or g.30368.CDS.2317

82. L-isoleucine transport via ABC system
   ATP [cytosol] + H2O [cytosol] + L-isoleucine [extracellular space] -> ADP [cytosol] + H+ [cytosol] + L-isoleucine [cytosol] + phosphate [cytosol]
   Genes: 1158612.4.1735_22.peg or 1158612.4.1736_23.peg or 1158612.4.1737_26.peg or 1158612.4.1738_25.peg or 1158612.4.1739_24.peg

83. L-isoleucine reversible transport via proton symport
   H+ [extracellular space] + L-isoleucine [extracellular space] <-> H+ [cytosol] + L-isoleucine [cytosol]
   Genes: g.30368.CDS.2030

84. Transport of L-Isoleucine  via Sodium Symport
   L-isoleucine [extracellular space] + Sodium [extracellular space] -> L-isoleucine [cytosol] + Sodium [cytosol]
   Genes: 1158612.4.2123_27.peg

85. Inosine Transport in via Proton Symport, Reversible
   H+ [extracellular space] + Inosine [extracellular space] <-> H+ [cytosol] + Inosine [cytosol]
   Genes: g.30368.CDS.1784

86. L-leucine transport via ABC system
   ATP [cytosol] + H2O [cytosol] + L-leucine [extracellular space] -> ADP [cytosol] + H+ [cytosol] + L-leucine [cytosol] + phosphate [cytosol]
   Genes: 1158612.4.1735_22.peg or 1158612.4.1736_23.peg or 1158612.4.1737_26.peg or 1158612.4.1738_25.peg or 1158612.4.1739_24.peg

87. L-leucine reversible transport via proton symport
   H+ [extracellular space] + L-leucine [extracellular space] <-> H+ [cytosol] + L-leucine [cytosol]
   Genes: g.30368.CDS.2030

88. Transport of L-Leucine via Sodium Symport
   L-leucine [extracellular space] + Sodium [extracellular space] -> L-leucine [cytosol] + Sodium [cytosol]
   Genes: 1158612.4.2123_27.peg

89. L-Lactate Reversible Transport via Proton Symport
   H+ [extracellular space] + L-lactate [extracellular space] <-> H+ [cytosol] + L-lactate [cytosol]

90. maltohexaose transport via ABC system
   ATP [cytosol] + H2O [cytosol] + Maltohexaose [extracellular space] -> ADP [cytosol] + H+ [cytosol] + Maltohexaose [cytosol] + phosphate [cytosol]
   Genes: g.30368.CDS.2344 or g.30368.CDS.2454 or g.30368.CDS.2731

91. Maltotriose transport via ABC system, EC 3.6.3
   ATP [cytosol] + H2O [cytosol] + maltotriose [extracellular space] -> ADP [cytosol] + H+ [cytosol] + maltotriose [cytosol] + phosphate [cytosol]
   Genes: g.30368.CDS.2344 and g.30368.CDS.2454 and g.30368.CDS.2731 and unknown gene

92. maltose transport via ABC system, EC 3.6.3.19
   ATP [cytosol] + H2O [cytosol] + Maltose [extracellular space] -> ADP [cytosol] + H+ [cytosol] + Maltose [cytosol] + phosphate [cytosol]
   Genes: (g.30368.CDS.2875 and g.30368.CDS.2405 and g.30368.CDS.2543) or g.30368.CDS.1578 or (g.30368.CDS.2344 and g.30368.CDS.2454 and g.30368.CDS.2731)

93. maltose transport via PEP:Pyr PTS
   Maltose [extracellular space] + Phosphoenolpyruvate [cytosol] -> Maltose 6-phosphate [cytosol] + Pyruvate [cytosol]
   Genes: (g.30368.CDS.1303 or g.30368.CDS.2142) and (g.30368.CDS.1303 or g.30368.CDS.2142) and unknown gene and g.30368.CDS.973

94. Mannose-6-phosphate transport via phosphate antiport
   D-Mannose 6-phosphate [extracellular space] + 2 phosphate [cytosol] -> D-Mannose 6-phosphate [cytosol] + 2 phosphate [extracellular space]
   Genes: g.30368.CDS.1539

95. mannotriose transport via ABC transporter
   ATP [cytosol] + H2O [cytosol] + mannotriose (beta-1,4) [extracellular space] -> ADP [cytosol] + H+ [cytosol] + mannotriose (beta-1,4) [cytosol] + phosphate [cytosol]

96. D-mannose transport via PEP:Pyr PTS
   D-Mannose [extracellular space] + Phosphoenolpyruvate [cytosol] -> D-Mannose 6-phosphate [cytosol] + Pyruvate [cytosol]
   Genes: (g.30368.CDS.972 or g.30368.CDS.2413 or g.30368.CDS.632 or g.30368.CDS.3034) or ((g.30368.CDS.2877 or g.30368.CDS.154 or g.30368.CDS.3142) and g.30368.CDS.973 and (g.30368.CDS.2877 or g.30368.CDS.3142 or g.30368.CDS.2199 or g.30368.CDS.20) and unknown gene and (g.30368.CDS.116 or g.30368.CDS.3191 or g.30368.CDS.2989 or g.30368.CDS.827))

97. L-methionyl-L-alanine transport via ABC system
   ATP [cytosol] + H2O [cytosol] + L-methionyl-L-alanine [extracellular space] -> ADP [cytosol] + H+ [cytosol] + L-methionyl-L-alanine [cytosol] + phosphate [cytosol]
   Genes: (g.30368.CDS.1132 or g.30368.CDS.2249) or (g.30368.CDS.1788 or g.30368.CDS.2129) or (g.30368.CDS.1393 or g.30368.CDS.2490) or (g.30368.CDS.1733 or g.30368.CDS.1854 or g.30368.CDS.2322 or g.30368.CDS.2134 or g.30368.CDS.1632 or g.30368.CDS.1954 or g.30368.CDS.2210 or g.30368.CDS.2124 or g.30368.CDS.2168 or g.30368.CDS.2131)

98. D-methionine transport via ABC system
   ATP [cytosol] + H2O [cytosol] + D-Methionine [extracellular space] -> ADP [cytosol] + H+ [cytosol] + D-Methionine [cytosol] + phosphate [cytosol]
   Genes: unknown gene and (g.30368.CDS.494 or g.30368.CDS.1865 or g.30368.CDS.2976 or g.30368.CDS.1542) and (g.30368.CDS.1988 or g.30368.CDS.2864 or g.30368.CDS.388)

99. L-methionine S-oxide transport via ABC system
   ATP [cytosol] + H2O [cytosol] + L-Methionine Sulfoxide [extracellular space] -> ADP [cytosol] + H+ [cytosol] + L-Methionine Sulfoxide [cytosol] + phosphate [cytosol]
   Genes: (g.30368.CDS.1988 or g.30368.CDS.388 or g.30368.CDS.2864) and (g.30368.CDS.494 or g.30368.CDS.2976 or g.30368.CDS.1865 or g.30368.CDS.1542) and unknown gene

100. L-methionine R-oxide transport via ABC system
   ATP [cytosol] + H2O [cytosol] + L-methionine-R-sulfoxide [extracellular space] -> ADP [cytosol] + H+ [cytosol] + L-methionine-R-sulfoxide [cytosol] + phosphate [cytosol]
   Genes: unknown gene and (g.30368.CDS.1542 or g.30368.CDS.494 or g.30368.CDS.2976 or g.30368.CDS.1865) and (g.30368.CDS.388 or g.30368.CDS.2864 or g.30368.CDS.1988)

101. L-methionine transport via ABC system
   ATP [cytosol] + H2O [cytosol] + L-methionine [extracellular space] -> ADP [cytosol] + H+ [cytosol] + L-methionine [cytosol] + phosphate [cytosol]
   Genes: 1158612.4.1487_26.peg or 1158612.4.1488_27.peg or 1158612.4.1489_28.peg or 1158612.4.1507_25.peg or 1158612.4.1508_23.peg or 1158612.4.1509_24.peg or 1158612.4.1510_25.peg or 1158612.4.2600_23.peg or 1158612.4.2985_24.peg or 1158612.4.2986_25.peg or 1158612.4.510_23.peg or 1158612.4.511_24.peg or 1158612.4.512_25.peg

102. Menaquinone Secretion/ Uptake (Menaquinone 8)
   Menaquinone 8 [cytosol] <-> Menaquinone 8 [extracellular space]

103. mannitol transport via PEP:Pyr PTS
   D-Mannitol [extracellular space] + Phosphoenolpyruvate [cytosol] -> D-Mannitol 1-phosphate [cytosol] + Pyruvate [cytosol]
   Genes: (g.30368.CDS.245 or g.30368.CDS.3230) and unknown genes and g.30368.CDS.973 and unknown gene

104. manganese transport via ABC system, EC 3.6.3.35
   ATP [cytosol] + H2O [cytosol] + Mn2+ [extracellular space] -> ADP [cytosol] + H+ [cytosol] + Mn2+ [cytosol] + phosphate [cytosol]
   Genes: g.30368.CDS.1408 and g.30368.CDS.1117 and unknown gene and g.30368.CDS.1857

105. manganese transport in via proton symport
   H+ [extracellular space] + Mn2+ [extracellular space] -> H+ [cytosol] + Mn2+ [cytosol]
   Genes: g.30368.CDS.1153

106. Nicotinic acid transport in via ABC transporter
   ATP [cytosol] + H2O [cytosol] + Nicotinate [extracellular space] -> ADP [cytosol] + H+ [cytosol] + Nicotinate [cytosol] + phosphate [cytosol]
   Genes: 1158612.4.1331.peg

107. Sodium Proton Antiporter (H:Na Is 1:1)
   H+ [extracellular space] + Sodium [cytosol] <-> H+ [cytosol] + Sodium [extracellular space]
   Genes: g.30368.CDS.861 or (unknown gene and g.30368.CDS.861)

108. Transport of Ammonium ion, EC 3.2.1.18
   Ammonium [extracellular space] <-> Ammonium [cytosol]

109. NMN permease
   NMN [extracellular space] -> NMN [cytosol]
   Genes: 1158612.4.200_8.peg

110. O2 Transport (Diffusion)
   O2 [extracellular space] <-> O2 [cytosol]

111. Fatty Acid Transport via Diffusion
   octadecanoate (n-C18:0) [extracellular space] <-> octadecanoate (n-C18:0) [cytosol]

112. Lead (Pb+2) ABC transporter
   ATP [cytosol] + H2O [cytosol] + Lead [cytosol] -> ADP [cytosol] + H+ [cytosol] + Lead [extracellular space] + phosphate [cytosol]
   Genes: g.30368.CDS.2775 or g.30368.CDS.564 or g.30368.CDS.571 or g.30368.CDS.343 or g.30368.CDS.2965

113. phosphate transport via ABC system, EC 3.6.3.27
   ATP [cytosol] + H2O [cytosol] + phosphate [extracellular space] -> ADP [cytosol] + H+ [cytosol] + 2 phosphate [cytosol]
   Genes: g.30368.CDS.1970 and (g.30368.CDS.1222 or g.30368.CDS.1550) and g.30368.CDS.1363 and (g.30368.CDS.1078 or g.30368.CDS.1218)

114. PIt6b irreversible
   H+ [extracellular space] + phosphate [extracellular space] -> H+ [cytosol] + phosphate [cytosol]
   Genes: g.30368.CDS.776

115. PIt7ir
   3 Sodium [extracellular space] + phosphate [extracellular space] -> 3 Sodium [cytosol] + phosphate [cytosol]
   Genes: g.30368.CDS.464

116. Pantothenate transport via ECF transporter
   ATP [cytosol] + H2O [cytosol] + (R)-Pantothenate [extracellular space] -> ADP [cytosol] + H+ [cytosol] + phosphate [cytosol] + (R)-Pantothenate [cytosol]
   Genes: 1158612.4.303.peg

117. Diphosphate exporter
   Diphosphate [cytosol] -> Diphosphate [extracellular space]
   Genes: g.30368.CDS.776

118. L-proline transport via ABC system
   ATP [cytosol] + H2O [cytosol] + L-proline [extracellular space] -> ADP [cytosol] + H+ [cytosol] + phosphate [cytosol] + L-proline [cytosol]
   Genes: g.30368.CDS.2447 or g.30368.CDS.2367

119. Putrescine-ABC transport, EC 3.6.3.31
   ATP [cytosol] + H2O [cytosol] + Putrescine [extracellular space] -> ADP [cytosol] + H+ [cytosol] + phosphate [cytosol] + Putrescine [cytosol]
   Genes: unknown genes and (g.30368.CDS.2824 or g.30368.CDS.140) and (g.30368.CDS.2513 or g.30368.CDS.3090 or g.30368.CDS.998) and (g.30368.CDS.330 or g.30368.CDS.2897) and (g.30368.CDS.2209 or g.30368.CDS.56) and unknown gene

120. Pyridoxamine transport via ECF transporter
   ATP [cytosol] + H2O [cytosol] + Pyridoxamine [extracellular space] -> ADP [cytosol] + H+ [cytosol] + phosphate [cytosol] + Pyridoxamine [cytosol]

121. Pyridoxine transport via ECF transporter
   ATP [cytosol] + H2O [cytosol] + Pyridoxine [extracellular space] -> ADP [cytosol] + H+ [cytosol] + phosphate [cytosol] + Pyridoxine [cytosol]

122. Pyridoxal transport via ECF transporter
   ATP [cytosol] + H2O [cytosol] + Pyridoxal [extracellular space] -> ADP [cytosol] + H+ [cytosol] + phosphate [cytosol] + Pyridoxal [cytosol]

123. riboflavin transport in via proton symport reversible
   H+ [extracellular space] + Riboflavin [extracellular space] <-> H+ [cytosol] + Riboflavin [cytosol]
   Genes: g.30368.CDS.876

124. Riboflavin Transport (ATP Dependent)
   ATP [cytosol] + H2O [cytosol] + Riboflavin [extracellular space] -> ADP [cytosol] + H+ [cytosol] + phosphate [cytosol] + Riboflavin [cytosol]
   Genes: 1158612.4.974.peg

125. D-ribose transport via ABC system, EC 3.6.3.17
   ATP [cytosol] + H2O [cytosol] + D-ribose [extracellular space] -> ADP [cytosol] + H+ [cytosol] + phosphate [cytosol] + D-ribose [cytosol]

126. salicin transport via PEP:Pyr PTS
   Phosphoenolpyruvate [cytosol] + Salicin [extracellular space] -> Pyruvate [cytosol] + Salicin 6-phosphate [cytosol]
   Genes: (g.30368.CDS.2158 or g.30368.CDS.2952 or g.30368.CDS.1945 or g.30368.CDS.2914 or g.30368.CDS.3160 or g.30368.CDS.1538 or g.30368.CDS.819) and (g.30368.CDS.2952 or g.30368.CDS.2158 or g.30368.CDS.1945 or g.30368.CDS.2914 or g.30368.CDS.3160 or g.30368.CDS.819 or g.30368.CDS.1538) and g.30368.CDS.973 and unknown gene and (g.30368.CDS.3160 or g.30368.CDS.1538 or g.30368.CDS.819 or g.30368.CDS.2158 or g.30368.CDS.2952 or g.30368.CDS.1945 or g.30368.CDS.2914)

127. D sorbitol transport via PEPPyr PTS
   Phosphoenolpyruvate [cytosol] + D-glucitol [extracellular space] -> Pyruvate [cytosol] + D-Sorbitol 6-phosphate [cytosol]
   Genes: g.30368.CDS.973 and unknown genes

128. Siroheme transport via ABC system
   ATP [cytosol] + H2O [cytosol] + Siroheme [extracellular space] -> ADP [cytosol] + H+ [cytosol] + phosphate [cytosol] + Siroheme [cytosol]

129. sulfate transport in via proton symport
   H+ [extracellular space] + sulfate [extracellular space] <-> H+ [cytosol] + sulfate [cytosol]

130. spermidine transport via ABC system, EC 3.6.3.31
   ATP [cytosol] + H2O [cytosol] + Spermidine [extracellular space] -> ADP [cytosol] + H+ [cytosol] + phosphate [cytosol] + Spermidine [cytosol]
   Genes: unknown gene and (g.30368.CDS.2897 or g.30368.CDS.330) and (g.30368.CDS.2513 or g.30368.CDS.998 or g.30368.CDS.3090) and (g.30368.CDS.2209 or g.30368.CDS.56) and (g.30368.CDS.140 or g.30368.CDS.2824) and unknown genes

131. stachyose transport via ABC system (import)
   ATP [cytosol] + H2O [cytosol] + Stachyose [extracellular space] -> ADP [cytosol] + H+ [cytosol] + phosphate [cytosol] + Stachyose [cytosol]

132. succinate transport via proton symport
   H+ [extracellular space] + Succinate [extracellular space] <-> H+ [cytosol] + Succinate [cytosol]

133. sucrose transport via PEP:Pyr PTS, EC 2.7.1.69
   Phosphoenolpyruvate [cytosol] + Sucrose [extracellular space] -> Pyruvate [cytosol] + Sucrose 6-phosphate [cytosol]
   Genes: g.30368.CDS.973 and unknown gene and (g.30368.CDS.309 or g.30368.CDS.2269) and (g.30368.CDS.2269 or g.30368.CDS.309)

134. Thymidine Transport in via Proton Symport Reversible
   H+ [extracellular space] + Thymidine [extracellular space] <-> H+ [cytosol] + Thymidine [cytosol]
   Genes: g.30368.CDS.1784

135. thiamine transport via ABC system
   ATP [cytosol] + H2O [cytosol] + Thiamin [extracellular space] -> ADP [cytosol] + H+ [cytosol] + phosphate [cytosol] + Thiamin [cytosol]
   Genes: 1158612.4.581.peg

136. Trimethylamine transport via proton symport, reversible
   H+ [extracellular space] + trimethylamine [extracellular space] <-> H+ [cytosol] + trimethylamine [cytosol]

137. trehalose transport via PEP:Pyr PTS, EC 2.7.1.69
   Phosphoenolpyruvate [cytosol] + Trehalose [extracellular space] -> Pyruvate [cytosol] + alpha,alpha-Trehalose 6-phosphate [cytosol]
   Genes: unknown gene and g.30368.CDS.810 and g.30368.CDS.973 and g.30368.CDS.810

138. L-tyrosine reversible transport via proton symport
   H+ [extracellular space] + L-tyrosine [extracellular space] <-> H+ [cytosol] + L-tyrosine [cytosol]
   Genes: 1158612.4.1809.peg

139. uracil transport in via proton symport
   H+ [extracellular space] + uracil [extracellular space] -> H+ [cytosol] + uracil [cytosol]
   Genes: g.30368.CDS.1194

140. Urea Transport via Facilitate Diffusion
   Urea [extracellular space] <-> Urea [cytosol]
   Genes: g.30368.CDS.2308 or g.30368.CDS.2967

141. Uridine Transport in via Proton Symport Reversible
   H+ [extracellular space] + Uridine [extracellular space] <-> H+ [cytosol] + Uridine [cytosol]
   Genes: g.30368.CDS.1784

142. L-valine transport via ABC system
   ATP [cytosol] + H2O [cytosol] + L-valine [extracellular space] -> ADP [cytosol] + H+ [cytosol] + phosphate [cytosol] + L-valine [cytosol]
   Genes: 1158612.4.1735_22.peg or 1158612.4.1736_23.peg or 1158612.4.1737_26.peg or 1158612.4.1738_25.peg or 1158612.4.1739_24.peg

143. L-valine reversible transport via proton symport
   H+ [extracellular space] + L-valine [extracellular space] <-> H+ [cytosol] + L-valine [cytosol]
   Genes: g.30368.CDS.2030

144. L-Valine Transport in via Sodium Symport
   Sodium [extracellular space] + L-valine [extracellular space] -> Sodium [cytosol] + L-valine [cytosol]
   Genes: 1158612.4.2123_27.peg

145. xanthine transport in via proton symport
   H+ [extracellular space] + Xanthine [extracellular space] -> H+ [cytosol] + Xanthine [cytosol]
   Genes: 1158612.4.472.peg or 1158612.4.667.peg

146. zinc transport via ABC system, EC 3.6.3.5
   ATP [cytosol] + H2O [cytosol] + Zinc [extracellular space] -> ADP [cytosol] + H+ [cytosol] + phosphate [cytosol] + Zinc [cytosol]
   Genes: g.30368.CDS.2204 and g.30368.CDS.2218 and g.30368.CDS.2827

147. Major Facilitator(MFS) TCDB:2.A.1.14.6
   Chloride [extracellular space] <-> Chloride [cytosol]
   Genes: g.30368.CDS.2144

148. 7-Aminoclonazepam transport, reversible, hypothetical reaction
   7-Aminoclonazepam [extracellular space] <-> 7-Aminoclonazepam [cytosol]

149. 7-Amino Nitrozepam transport, reversible, hypothetical reaction
   7-Amino Nitrozepam [extracellular space] <-> 7-Amino Nitrozepam [cytosol]

150. Chloramphenicol transport, reversible, hypothetical reaction
   Chloramphenicol [extracellular space] <-> Chloramphenicol [cytosol]

151. Clonazepam transport, reversible, hypothetical reaction
   Clonazepam [extracellular space] <-> Clonazepam [cytosol]

152. Nitrosochloramphenicol transport, reversible, hypothetical reaction
   Nitrosochloramphenicol [extracellular space] <-> Nitrosochloramphenicol [cytosol]

153. Nitrazepam transport, reversible, hypothetical reaction
   Nitrazepam, Benzalin, Neozepam [extracellular space] <-> Nitrazepam, Benzalin, Neozepam [cytosol]

154. Copper transport via ABC system, EC 3.6.3.4
   ATP [cytosol] + Cu2+ [extracellular space] + H2O [cytosol] -> ADP [cytosol] + Cu2+ [cytosol] + H+ [cytosol] + phosphate [cytosol]
   Genes: g.30368.CDS.2965 or g.30368.CDS.343 or g.30368.CDS.571 or g.30368.CDS.564 or g.30368.CDS.2775

155. Copper export via ATPase, EC 3.6.3, 3.6.3.4
   ATP [cytosol] + Cu2+ [cytosol] + H2O [cytosol] -> ADP [cytosol] + Cu2+ [extracellular space] + H+ [cytosol] + phosphate [cytosol]
   Genes: g.30368.CDS.564 or g.30368.CDS.2775 or g.30368.CDS.571 or g.30368.CDS.343 or g.30368.CDS.2965

156. Folate Transport by ABCa11
   ATP [cytosol] + Folate [cytosol] + H2O [cytosol] -> ADP [cytosol] + Folate [extracellular space] + H+ [cytosol] + phosphate [cytosol]
   Genes: 1158612.4.1334_25.peg

157. Folate Transport via Proton Symport
   Folate [extracellular space] + H+ [extracellular space] <-> Folate [cytosol] + H+ [cytosol]

158. H+/K+ Gastric/Non-Gastric P-ATPase And ABC ATPase, EC 3.6.3.10, 3.6.3.12
   ATP [cytosol] + H2O [cytosol] + potassium [extracellular space] -> ADP [cytosol] + H+ [extracellular space] + potassium [cytosol] + phosphate [cytosol]
   Genes: g.30368.CDS.3236 or g.30368.CDS.3125 or g.30368.CDS.3251

159. potassium transport via uniport reversible (facilitated diffusion)
   potassium [extracellular space] <-> potassium [cytosol]

160. potassium proton antiporter irreversible
   H+ [extracellular space] + potassium [cytosol] -> H+ [cytosol] + potassium [extracellular space]
   Genes: (g.30368.CDS.250 or g.30368.CDS.958) or g.30368.CDS.3173

161. magnesium transport via ABC system, EC 3.6.3.2
   ATP [cytosol] + H2O [cytosol] + magnesium [extracellular space] -> ADP [cytosol] + H+ [cytosol] + magnesium [cytosol] + phosphate [cytosol]

162. magnesium transport in/out via permease (no H+)
   magnesium [cytosol] <-> magnesium [extracellular space]
   Genes: g.30368.CDS.255 or g.30368.CDS.1183